N-acetylmuramate degradation in Massilia atriviolacea

Class: Amino-sugar metabolism. Proteins placed by automatic annotation (unreviewed entries).

Member: N-acetylmuramic acid 6-phosphate etherase (EC 4.2.1.126). Genes: murQ (EJB06_15270, A0A430HLB8)
  N-acetyl-D-muramate 6-phosphate + H2O = N-acetyl-D-glucosamine 6-phosphate + (R)-lactate [RHEA:26410]
